L-phenylalanine degradation in Coprinopsis marcescibilis

Class: Amino-acid degradation. Proteins placed by automatic annotation (unreviewed entries).

Other members. Genes: FA15DRAFT_671167 (A0A5C3KQS4)
